Organism: Brugia timori. Proteins placed by automatic annotation (unreviewed entries).

Other members. Genes: BTMF_LOCUS13655 (A0A0R3R6L9), BTMF_LOCUS3728 (A0A3P7T3I1)

Pathway: heparin biosynthesis (glycan metabolism) in Brugia timori.
